Iron-sulfur cluster biosynthesis in Denitromonas halophila

Class: Cofactor biosynthesis. Proteins placed by automatic annotation (unreviewed entries).

Member: cysteine desulfurase (EC 2.8.1.7). Genes: iscS (FHP91_13940, A0A557QLW6)
  (sulfur carrier)-H + L-cysteine = (sulfur carrier)-SH + L-alanine [RHEA:43892]
